Pathway: Streptomycin biosynthesis - Edwardsiella anguillarum
KEGG pathway ete00521
Organism: Edwardsiella anguillarum (Prokaryotes > Bacteria > Enterobacteria > Edwardsiella)
The steps and any description are KEGG's general ones. This genome's genes are matched to them by orthology.
Class: Metabolism > Biosynthesis of other secondary metabolites

Streptomycin is an aminocyclitol-aminoglycoside antibiotic produced by Streptomyces griseus. Streptomycin consists of aminocyclitol (streptidine), 6-deoxyhexose (streptose), and N-methyl-L-glucosamine moieties, which are formed by independent biosynthetic pathways. All of the moieties are derived from D-glucose. The streptidine moiety is synthesized via myo-inositol, which is then oxidized at C-1 and transaminated to give scyllo-inosamine. After phosphorylation, the compound is transamidinated by arginine. The same procedure is repeated at the C-3 position. The streptose moiety is made from D-glucose via a dTDP-glucose pathway. The exact biosynthetic route for the N-methyl-L-glucosamine moiety is unknown, though the biosynthetic gene cluster have been proposed.

dTDP-L-Rha biosynthesis, Glc-1P => dTDP-L-Rha (module M00793, partly present)
1. D-Glucose 1-phosphate => dTDP-glucose. dTTP + D-Glucose 1-phosphate <=> Diphosphate + dTDP-glucose (R02328, EC 2.7.7.24). Catalysed by glucose-1-phosphate thymidylyltransferase: rfbA (ETEE_1867).
2. dTDP-glucose => dTDP-4-oxo-6-deoxy-D-glucose. dTDP-glucose <=> dTDP-4-oxo-6-deoxy-D-glucose + H2O (R06513, EC 4.2.1.46). Catalysed by dTDP-glucose 4,6-dehydratase: rfbB (ETEE_1866).
3. dTDP-4-oxo-6-deoxy-D-glucose => dTDP-4-dehydro-beta-L-rhamnose. Reaction R06514. No gene is listed for this step.
4. dTDP-4-dehydro-beta-L-rhamnose => dTDP-L-rhamnose. Reaction R02777. No gene is listed for this step.

Further reactions
  D-Glucose 1-phosphate <=> D-Glucose 6-phosphate (R08639, EC 5.4.2.2). Catalysed by phosphoglucomutase: pgm (ETEE_0703).
  1D-myo-Inositol 3-phosphate => myo-Inositol. 1D-myo-Inositol 3-phosphate + H2O <=> myo-Inositol + Orthophosphate (R01187, EC 3.1.3.25). Catalysed by myo-inositol-1(or 4)-monophosphatase: impA (ETEE_1039).
  myo-Inositol => 2,4,6/3,5-Pentahydroxycyclohexanone. myo-Inositol + NAD+ <=> 2,4,6/3,5-Pentahydroxycyclohexanone + NADH + H+ (R01183, EC 1.1.1.18). Catalysed by myo-inositol 2-dehydrogenase / D-chiro-inositol 1-dehydrogenase: iolG (ETEE_3694).
  D-Glucose => D-Glucose 6-phosphate. ATP + D-Glucose <=> ADP + D-Glucose 6-phosphate (R00299, EC 2.7.1.2). Catalysed by glucokinase: glk (ETEE_2669), glk (ETEE_3094).

Compounds on the reference map, across all species
D-Glucose; D-Glucose 6-phosphate; D-Glucose 1-phosphate; myo-Inositol; Streptomycin; dTDP-4-dehydro-beta-L-rhamnose; 2,4,6/3,5-Pentahydroxycyclohexanone; dTDP-glucose; Streptidine 6-phosphate; Streptomycin 6-phosphate; 1-Amino-1-deoxy-scyllo-inositol; Dihydrostreptomycin 6-phosphate; 1-Amino-1-deoxy-scyllo-inositol 4-phosphate; 1-Guanidino-1-deoxy-scyllo-inositol 4-phosphate; 1D-1-Guanidino-3-amino-1,3-dideoxy-scyllo-inositol; dTDP-L-rhamnose; dTDP-L-dihydrostreptose; 1D-myo-Inositol 3-phosphate; 1-Guanidino-1-deoxy-scyllo-inositol; 1D-1-Guanidino-1-deoxy-3-dehydro-scyllo-inositol; O-(1->4)-alpha-L-Dihydrostreptosyl-streptidine 6-phosphate; NDP-N-methyl-L-glucosamine; N1-Amidinostreptamine 6-phosphate; dTDP-4-oxo-6-deoxy-D-glucose

Drugs
  Streptomycin (INN)

Related pathways
  Polyketide sugar unit biosynthesis
